One subsystem of EMBL GEMs Phormidium tenue NIES 30, a genome-scale metabolic model of Phormidium tenue NIES 30: 7 reactions and 8 genes.
The model file names no subsystems; reactions are grouped by the subsystem or pathway that their identifiers have in BiGG, VMH, KEGG or MetaCyc, so a group may be only a fragment of its pathway.

reaction | equation | compartment | EC | gene rule | PMID
Acetate kinase | Acetate + ATP ⇌ Acetyl phosphate + ADP | cytosol | 2.7.2.15 | WP_073606559.1 or WP_073609578.1 | -
Phosphotransacetylase | Acetyl-CoA + Phosphate ⇌ Acetyl phosphate + Coenzyme A | cytosol | 2.3.1.8 | WP_073606782.1 | -
Acetyl-CoA synthetase | Acetate + ATP + Coenzyme A → Acetyl-CoA + AMP + Diphosphate | cytosol | 6.2.1.1 | WP_073609408.1 | -
Alcohol dehydrogenase (ethanol) | Ethanol + Nicotinamide adenine dinucleotide ⇌ Acetaldehyde + H+ + Nicotinamide adenine dinucleotide - reduced | cytosol | 1.1.1.71 | WP_073609326.1 or WP_073610342.1 | -
Aldose reductase (acetol) | Acetol + H+ + Nicotinamide adenine dinucleotide phosphate - reduced → (S)-Propane-1,2-diol + Nicotinamide adenine dinucleotide phosphate | cytosol | - | - | -
D-Lactaldehyde NAD+ oxidoreductase (glutathione-formylating) | Reduced glutathione + D-Lactaldehyde + Nicotinamide adenine dinucleotide ⇌ H+ + (R)-S-Lactoylglutathione + Nicotinamide adenine dinucleotide - reduced | cytosol | - | WP_073609326.1 or WP_073610945.1 | -
Pyruvate decarboxylase | H+ + Pyruvate → Acetaldehyde + CO2 | cytosol | 4.1.1.1 | WP_073610758.1 | -

Subsystem: Pyruvate metabolism